Purine salvage in Idiomarina loihiensis L2TR

Genome GCF_000008465.1 (Gammaproteobacteria); 3 of 5 orthologous groups present.

- DeoD, Purine-nucleoside phosphorylase (COG0813; EC 2.4.2.1): IL_RS00880 (WP_011233437.1, 236 aa)
- Apt, Adenine/guanine phosphoribosyltransferases (COG0503; EC 2.4.2.7): IL_RS09500 (WP_011235082.1, 177 aa)
- Hpt1, Hypoxanthine phosphoribosyltransferase (COG2236; EC  2.4.2.8;EC 2.4.2.22): IL_RS04515 (WP_011234138.1, 161 aa)
Not found in this genome: XapA (COG0005), HptA (COG0634)
